A KEGG organism pathway
Organism: Microbacter sp. GSS18 (Prokaryotes > Bacteria > Bacteroidota > Microbacter)
Projected from a reference pathway through KEGG orthologs, so not all of it need apply to this organism.

[Reactions]
L-Glutamate => L-Glutamyl 5-phosphate. ATP + L-Glutamate <=> ADP + L-Glutamyl 5-phosphate (R00239, EC 2.7.2.11). Catalysed by glutamate 5-kinase: proB (P0L94_04410).
L-Glutamyl 5-phosphate => L-Glutamate 5-semialdehyde. L-Glutamate 5-semialdehyde + Orthophosphate + NADP+ <=> L-Glutamyl 5-phosphate + NADPH + H+ (R03313, EC 1.2.1.41). Catalysed by glutamate-5-semialdehyde dehydrogenase: P0L94_04415.

This pathway is Carbapenem biosynthesis - Microbacter sp. GSS18.
KEGG pathway mica00332
Class: Metabolism > Biosynthesis of other secondary metabolites
